EMBL GEMs Dyadobacter koreensis DSM 19938: Nucleotide Salvage Pathway
Organism: Dyadobacter koreensis DSM 19938
88 reactions and 55 genes.
The model file names no subsystems; reactions are grouped by the subsystem or pathway that their identifiers have in BiGG, VMH, KEGG or MetaCyc, so a group may be only a fragment of its pathway.

- AMP + ATP <=> 2 ADP in the cytosol. Adenylate kinase (EC 2.7.4.3), encoded by WP_090337202.1.
- AMP + GTP <=> ADP + GDP in the cytosol. Adentylate kinase (GTP) (EC 2.7.4.4), encoded by WP_090336695.1 or WP_090337202.1.
- ATP => CAMP + Diphosphate in the cytosol. Adenylate cyclase (EC 4.6.1.1), encoded by WP_090335087.1.
- CAMP + H2O => AMP + H+ in the cytosol. 3',5'-cyclic-nucleotide phosphodiesterase (EC 3.1.4.53), encoded by WP_090337846.1.
- ADPribose + H2O => AMP + 2 H+ + Alpha-D-Ribose 5-phosphate in the cytosol. ADPribose diphosphatase (EC 3.6.1.13), encoded by WP_090335056.1 or WP_090338252.1 or WP_090340581.1.
- AMP + H2O => Adenine + Alpha-D-Ribose 5-phosphate in the cytosol. AMP nucleosidase (EC 3.2.2.4), encoded by WP_090334513.1.
- Adenine + H+ + H2O => Hypoxanthine + Ammonium in the cytosol. Adenine deaminase (EC 3.5.4.2), encoded by WP_090341630.1 or WP_090342324.1.
- H2O + Hypoxanthine + Nicotinamide adenine dinucleotide => H+ + Nicotinamide adenine dinucleotide - reduced + Xanthine in the cytosol. Hypoxanthine dehydrogenase (EC 1.17.1.4), encoded by WP_090332674.1 or WP_090336255.1 or WP_090338146.1 or WP_090338149.1 or (WP_090331654.1 and WP_090331658.1 and WP_090332007.1).
- H2O + Nicotinamide adenine dinucleotide + Xanthine => H+ + Nicotinamide adenine dinucleotide - reduced + Urate in the cytosol. Xanthine dehydrogenase (EC 1.17.1.4), encoded by WP_090332674.1 or WP_090336255.1 or WP_090338146.1 or WP_090338149.1 or (WP_090331654.1 and WP_090331658.1 and WP_090332007.1).
- Hypoxanthine + 5-Phospho-alpha-D-ribose 1-diphosphate => IMP + Diphosphate in the cytosol. Hypoxanthine phosphoribosyltransferase (Hypoxanthine) (EC 2.4.2.8), encoded by WP_090340748.1.
- H2O + IMP => Inosine + Phosphate in the cytosol. 5'-nucleotidase (IMP) (EC 3.1.3.5), encoded by WP_090338255.1 or WP_090338907.1.
- ATP + Inosine => ADP + H+ + IMP in the cytosol. Insosine kinase (EC 2.7.1.73), no gene assigned.
- Deoxyinosine + Phosphate <=> 2-Deoxy-D-ribose 1-phosphate + Hypoxanthine in the cytosol. Purine-nucleoside phosphorylase (Deoxyinosine) (EC 2.4.2.4), no gene assigned.
- Deoxyuridine + Phosphate <=> 2-Deoxy-D-ribose 1-phosphate + Uracil in the cytosol. Deoxyuridine phosphorylase (EC 2.4.2.4), no gene assigned.
- 5-Phospho-alpha-D-ribose 1-diphosphate + Uracil => Diphosphate + UMP in the cytosol. Uracil phosphoribosyltransferase (EC 2.4.2.9), encoded by WP_090335264.1 or WP_090336854.1 or WP_090339568.1.
- H2O + UMP => Phosphate + Uridine in the cytosol. 5'-nucleotidase (UMP) (EC 3.1.3.5), encoded by WP_090338255.1 or WP_090338907.1 or WP_090338909.1 or WP_090340236.1.
- ATP + Uridine => ADP + H+ + UMP in the cytosol. Uridine kinase  ATPUridine (EC 2.7.1.48), encoded by WP_090332979.1.
- ATP + UMP <=> ADP + UDP in the cytosol. UMP kinase (EC 2.7.4.4), encoded by WP_090339475.1 or WP_090341652.1.
- GTP + Uridine => GDP + H+ + UMP in the cytosol. Uridine kinase (GTP:Uridine) (EC 2.7.1.48), encoded by WP_090332979.1.
- 2 ATP + H+ => P1,P4-Bis(5'-adenosyl) tetraphosphate + Diphosphate in the cytosol. Ap4A synthetase (EC 2.7.7), encoded by WP_090337053.1.
- P1,P4-Bis(5'-adenosyl) tetraphosphate + H2O => 2 ADP + 2 H+ in the cytosol. Ap4A hydrolase (EC 3.6.1.41), no gene assigned.
- ATP + H+ + H2O => ITP + Ammonium in the cytosol. ATP amine hydrolysis (spontaneous) (EC 3.5.4.18), spontaneous (no gene).
- AMP + ITP <=> ADP + IDP in the cytosol. Adentylate kinase (ITP), encoded by WP_090337202.1.
- H2O + ITP => H+ + IDP + Phosphate in the cytosol. Nucleoside-triphosphatase (ITP) (EC 3.6.1.5), encoded by WP_090332879.1.
- H2O + ITP => H+ + IMP + Diphosphate in the cytosol. Nucleoside triphosphate pyrophosphorylase (itp) (EC 3.6.1.8), encoded by WP_090341224.1 or WP_090341355.1.
- Cytosine + H+ + H2O => Ammonium + Uracil in the cytosol. Cytosine deaminase (EC 3.5.4.1), encoded by WP_090340870.1.
- ATP + CMP <=> ADP + CDP in the cytosol. Cytidylate kinase (CMP) (EC 2.7.4.25), encoded by WP_090341652.1.
- ATP + CDP <=> ADP + CTP in the cytosol. Nucleoside-diphosphate kinase (ATP:CDP) (EC 2.7.4.6), encoded by WP_090341227.1.
- CTP + H2O => CDP + H+ + Phosphate in the cytosol. Nucleoside-triphosphatase (CTP) (EC 3.6.1.5), encoded by WP_090332879.1.
- CDP + Reduced thioredoxin => DCDP + H2O + Oxidized thioredoxin in the cytosol. Ribonucleoside-diphosphate reductase (CDP) (EC 1.17.4.1), encoded by WP_090332697.1 or WP_090338216.1 or WP_090340163.1 or (WP_090337786.1 and WP_090337804.1) or (WP_090332461.1 and WP_090337786.1 and WP_090337804.1) or (WP_090337786.1 and WP_090337804.1 and WP_090339230.1).
- ATP + DCMP <=> ADP + DCDP in the cytosol. Cytidylate kinase (dCMP) (EC 2.7.4.25), encoded by WP_090341652.1.
- ATP + DCDP <=> ADP + DCTP in the cytosol. Nucleoside-diphosphate kinase (ATP:dCDP) (EC 2.7.4.6), encoded by WP_090341227.1.
- DCTP + H2O => DCMP + H+ + Diphosphate in the cytosol. Nucleoside triphosphate pyrophosphorylase (dctp) (EC 3.6.1.65), encoded by WP_090333354.1 or WP_090341355.1.
- DCMP + H2O => Deoxycytidine + Phosphate in the cytosol. 5'-nucleotidase (dCMP) (EC 3.1.3.89), encoded by WP_090338255.1 or WP_090338909.1.
- CTP + H2O => CMP + H+ + Diphosphate in the cytosol. Nucleoside triphosphate pyrophosphorylase (ctp) (EC 3.6.1.8), encoded by WP_090333354.1 or WP_090341355.1.
- CTP + Reduced thioredoxin => DCTP + H2O + Oxidized thioredoxin in the cytosol. Ribonucleoside triphosphate reductase  CTP (EC 1.17.4.2), encoded by WP_090339230.1.
- 2 GTP => 2 Diphosphate + Cyclic diguanosine monophosphate in the cytosol. Diguanylate cyclase, encoded by WP_090333614.1 or WP_090335539.1 or WP_090338523.1 or WP_090340512.1.
- GTP + H+ + H2O => Ammonium + XTP in the cytosol. GTP amine hydrolysis (spontaneous), spontaneous (no gene).
- H2O + XTP => H+ + Diphosphate + Xanthosine 5'-phosphate in the cytosol. Nucleoside triphosphate pyrophosphorylase (xtp) (EC 3.6.1.66), encoded by WP_090341224.1.
- H2O + Xanthosine 5'-phosphate => Phosphate + Xanthosine in the cytosol. 5'-nucleotidase (XMP) (EC 3.1.3.5), encoded by WP_090338255.1 or WP_090338907.1 or WP_090338909.1.
- H2O + Xanthosine => D-Ribose + Xanthine in the cytosol. Xanthosine hydrolase (EC 3.2.2.1), no gene assigned.
- Guanine + H+ + H2O => Ammonium + Xanthine in the cytosol. Guanine deaminase (EC 3.5.4.3), encoded by WP_090341430.1.
- Guanine + 5-Phospho-alpha-D-ribose 1-diphosphate => GMP + Diphosphate in the cytosol. Guanine phosphoribosyltransferase (EC 2.4.2.8), encoded by WP_090340748.1.
- ATP + GMP <=> ADP + GDP in the cytosol. Guanylate kinase (GMP:ATP) (EC 2.7.4.8), encoded by WP_090336695.1.
- GMP + H2O => Guanosine + Phosphate in the cytosol. 5'-nucleotidase (GMP) (EC 3.1.3.5), encoded by WP_090338255.1 or WP_090338907.1 or WP_090338909.1.
- H2O + 5-Phosphoguanylyl(3->5)guanosine => 2 GMP + H+ in the cytosol. Linear diguanylate phosphodiesterase, no gene assigned.
- ATP + GDP <=> ADP + GTP in the cytosol. Nucleoside-diphosphate kinase (ATP:GDP) (EC 2.7.4.6), encoded by WP_090341227.1.
- ATP + UDP <=> ADP + UTP in the cytosol. Nucleoside-diphosphate kinase (ATP:UDP) (EC 2.7.4.6), encoded by WP_090341227.1.
- H2O + UTP => H+ + Diphosphate + UMP in the cytosol. Nucleoside triphosphate pyrophosphorylase (utp) (EC 3.6.1.8), encoded by WP_090341355.1.
- Reduced thioredoxin + UTP => DUTP + H2O + Oxidized thioredoxin in the cytosol. Ribonucleoside triphosphate reductase  UTP (EC 1.17.4.2), encoded by WP_090339230.1.
- DUTP + H2O => DUMP + H+ + Diphosphate in the cytosol. DUTP diphosphatase (EC 3.6.1.23), encoded by WP_090341355.1.
- DUMP + H2O => Deoxyuridine + Phosphate in the cytosol. 5'-nucleotidase (dUMP) (EC 3.1.3.89), encoded by WP_090338255.1 or WP_090338909.1 or WP_090340236.1.
- ATP + Deoxyuridine => ADP + DUMP + H+ in the cytosol. Deoxyuridine kinase (ATP:Deoxyuridine) (EC 2.7.1.21), encoded by WP_090341253.1.
- DUMP + 5,10-Methylenetetrahydrofolate => 7,8-Dihydrofolate + DTMP in the cytosol. Thymidylate synthase (EC 2.1.1.45), encoded by WP_090335155.1 or WP_090342446.1.
- ATP + DTMP <=> ADP + DTDP in the cytosol. DTMP kinase (EC 2.7.4.9), no gene assigned.
- ATP + DTDP <=> ADP + DTTP in the cytosol. Nucleoside-diphosphate kinase (ATP:dTDP) (EC 2.7.4.6), encoded by WP_090341227.1.
- DTTP + H2O => DTMP + H+ + Diphosphate in the cytosol. Nucleoside triphosphate pyrophosphorylase (dttp) (EC 3.6.1.19), encoded by WP_090341355.1.
- DTMP + H2O => Phosphate + Thymidine in the cytosol. 5'-nucleotidase (dTMP) (EC 3.1.3.89), encoded by WP_090338255.1 or WP_090338909.1 or WP_090340236.1.
- ATP + Thymidine => ADP + DTMP + H+ in the cytosol. Thymidine kinase (ATP:thymidine) (EC 2.7.1.21), encoded by WP_090341253.1.
- ATP + DUMP <=> ADP + DUDP in the cytosol. Uridylate kinase (dUMP) (EC 2.7.4.9), encoded by WP_090339475.1 or WP_090341652.1.
- ATP + DUDP <=> ADP + DUTP in the cytosol. Nucleoside-diphosphate kinase (ATP:dUDP) (EC 2.7.4.6), encoded by WP_090341227.1.
- ATP + H+ + Nicotinate D-ribonucleotide <=> Deamino-NAD+ + Diphosphate in the cytosol. Nicotinate-nucleotide adenylyltransferase (EC 2.7.7.18), encoded by WP_090336692.1.
- CMP + H2O => Cytidine + Phosphate in the cytosol. 5'-nucleotidase (CMP) (EC 3.1.3.91), encoded by WP_090338255.1 or WP_090338907.1 or WP_090338909.1.
- ATP + Cytidine => ADP + CMP + H+ in the cytosol. ATP:cytidine 5'-phosphotransferase (EC 2.7.1.48), encoded by WP_090332979.1.
- Cytidine + GTP => CMP + GDP + H+ in the cytosol. Cytidine kinase (GTP) (EC 2.7.1.48), encoded by WP_090332979.1.
- AMP + H2O => Adenosine + Phosphate in the cytosol. 5'-nucleotidase (AMP) (EC 3.1.3.5), encoded by WP_090338255.1 or WP_090338907.1 or WP_090338909.1.
- Adenosine + ATP => ADP + AMP + H+ in the cytosol. Adenosine kinase (EC 2.7.1.74), encoded by WP_090336803.1 or WP_090337202.1 or WP_090338258.1.
- GTP + H2O => GDP + H+ + Phosphate in the cytosol. Nucleoside-triphosphatase (GTP) (EC 3.6.5.6), encoded by WP_090332879.1.
- GTP + H2O => GMP + H+ + Diphosphate in the cytosol. Nucleoside triphosphate pyrophosphorylase (gtp) (EC 3.6.1.8), encoded by WP_090341355.1.
- ATP + H2O => AMP + H+ + Diphosphate in the cytosol. Nucleoside triphosphate pyrophosphorylase (atp) (EC 3.6.1.8), encoded by WP_090341355.1.
- ADP + Reduced thioredoxin => DADP + H2O + Oxidized thioredoxin in the cytosol. Ribonucleoside-diphosphate reductase (ADP) (EC 1.17.4.1), encoded by WP_090332697.1 or WP_090338216.1 or WP_090340163.1 or (WP_090337786.1 and WP_090337804.1) or (WP_090332461.1 and WP_090337786.1 and WP_090337804.1) or (WP_090337786.1 and WP_090337804.1 and WP_090339230.1).
- ATP + DAMP <=> ADP + DADP in the cytosol. Deoxyadenylate kinase (EC 2.7.4.3), encoded by WP_090334520.1 or WP_090337202.1.
- ATP + DADP <=> ADP + DATP in the cytosol. Nucleoside-diphosphate kinase (ATP:dADP) (EC 2.7.4.6), encoded by WP_090341227.1.
- DATP + H+ + H2O => DITP + Ammonium in the cytosol. DATP amine hydrolysis (spontaneous), spontaneous (no gene).
- DITP + H2O => DIMP + H+ + Diphosphate in the cytosol. Nucleoside triphosphate pyrophosphorylase (ditp) (EC 3.6.1.66), encoded by WP_090341224.1 or WP_090341355.1.
- DIMP + H2O => Deoxyinosine + Phosphate in the cytosol. 5'-nucleotidase (dIMP), no gene assigned.
- DATP + H2O => DAMP + H+ + Diphosphate in the cytosol. Nucleoside triphosphate pyrophosphorylase (datp) (EC 3.6.1.19), encoded by WP_090341355.1.
- DAMP + H2O => Deoxyadenosine + Phosphate in the cytosol. 5'-nucleotidase (dAMP) (EC 3.1.3.89), encoded by WP_090338255.1 or WP_090338909.1.
- GDP + Reduced thioredoxin => DGDP + H2O + Oxidized thioredoxin in the cytosol. Ribonucleoside-diphosphate reductase (GDP) (EC 1.17.4.1), encoded by WP_090332697.1 or WP_090338216.1 or WP_090340163.1 or (WP_090337786.1 and WP_090337804.1) or (WP_090332461.1 and WP_090337786.1 and WP_090337804.1) or (WP_090337786.1 and WP_090337804.1 and WP_090339230.1).
- ATP + DGMP <=> ADP + DGDP in the cytosol. Deoxyguanylate kinase (dGMP:ATP) (EC 2.7.4.8), encoded by WP_090336695.1.
- ATP + DGDP <=> ADP + DGTP in the cytosol. Nucleoside-diphosphate kinase (ATP:dGDP) (EC 2.7.4.6), encoded by WP_090341227.1.
- DGTP + H2O => DGMP + H+ + Diphosphate in the cytosol. Nucleoside triphosphate pyrophosphorylase (dgtp) (EC 3.6.1.19), encoded by WP_090341355.1.
- DGMP + H2O => Deoxyguanosine + Phosphate in the cytosol. 5'-nucleotidase (dGMP) (EC 3.1.3.89), encoded by WP_090338255.1 or WP_090338909.1.
- DGTP + H2O => Deoxyguanosine + Inorganic triphosphate in the cytosol. Nucleoside triphosphate tripolyhydrolase (EC 3.1.5.1), encoded by WP_090337650.1.
- Reduced thioredoxin + UDP => DUDP + H2O + Oxidized thioredoxin in the cytosol. Ribonucleoside-diphosphate reductase (UDP) (EC 1.17.4.1), encoded by WP_090332697.1 or WP_090338216.1 or WP_090340163.1 or (WP_090337786.1 and WP_090337804.1) or (WP_090332461.1 and WP_090337786.1 and WP_090337804.1) or (WP_090337786.1 and WP_090337804.1 and WP_090339230.1).
- ATP + Reduced thioredoxin => DATP + H2O + Oxidized thioredoxin in the cytosol. Ribonucleoside triphosphate reductase  ATP (EC 1.17.4.2), encoded by WP_090339230.1.
- ATP + Flavodoxin (reduced) - obsolete => DATP + H2O + Flavodoxin (oxidized) - obsolete in the cytosol. Ribonucleoside-triphosphate reductase (ATP) (flavodoxin), no gene assigned.
- GTP + Reduced thioredoxin => DGTP + H2O + Oxidized thioredoxin in the cytosol. Ribonucleoside triphosphate reductase  GTP (EC 1.17.4.2), encoded by WP_090339230.1.

Genes: WP_090341630.1, WP_090342324.1, WP_090337202.1, WP_090336695.1, WP_090335087.1, WP_090336803.1, WP_090338258.1, WP_090335056.1, WP_090338252.1, WP_090340581.1, WP_090334513.1, WP_090337053.1, WP_090340870.1, WP_090332979.1, WP_090341652.1, WP_090334520.1, WP_090333614.1, WP_090335539.1, WP_090338523.1, WP_090340512.1, WP_090341253.1, WP_090341355.1, WP_090341430.1, WP_090340748.1, WP_090332674.1, WP_090336255.1, WP_090338146.1, WP_090338149.1, WP_090331654.1, WP_090331658.1, WP_090332007.1, WP_090341227.1, WP_090336692.1, WP_090338255.1, WP_090338909.1, WP_090340236.1, WP_090338907.1, WP_090332879.1, WP_090341224.1, WP_090333354.1, WP_090337650.1, WP_090337846.1, WP_090332697.1, WP_090338216.1, WP_090340163.1, WP_090337786.1, WP_090337804.1, WP_090332461.1, WP_090339230.1, WP_090335155.1, WP_090342446.1, WP_090339475.1, WP_090335264.1, WP_090336854.1, WP_090339568.1